Organism: Listeria monocytogenes 10403S. Proteins placed by automatic annotation (unreviewed entries).

Sub-pathway: putrescine from N-carbamoylputrescine (transferase route)
Step 1 of 1: putrescine carbamoyltransferase (EC 2.1.3.6). Genes: ptcA (LMRG_02465, A0A0H3GCE8)
  carbamoyl phosphate + putrescine = N-carbamoylputrescine + phosphate + H(+) [RHEA:21936]

Pathway: putrescine biosynthesis via agmatine pathway (amine and polyamine biosynthesis) in Listeria monocytogenes 10403S.
